Organism: Mycolicibacterium tokaiense. Proteins placed by automatic annotation (unreviewed entries).

Sub-pathway: (S)-3-hydroxy-3-methylglutaryl-CoA from (R)-mevalonate
Step 1 of 1: hydroxymethylglutaryl-CoA reductase (EC 1.1.1.88). Genes: mvaA (NCTC10821_04634, A0A378TKA2)
  (R)-mevalonate + 2 NAD(+) + CoA = (3S)-3-hydroxy-3-methylglutaryl-CoA + 2 NADH + 2 H(+) [RHEA:14833]

Pathway: (R)-mevalonate degradation (metabolic intermediate metabolism) in Mycolicibacterium tokaiense.
